DTTP biosynthesis in Williamsia sterculiae

Class: Pyrimidine metabolism. Proteins placed by automatic annotation (unreviewed entries).

Member: thymidylate synthase (EC 2.1.1.45). Genes: thyA (SAMN05445060_1178, A0A1N7ED70)
  dUMP + (6R)-5,10-methylene-5,6,7,8-tetrahydrofolate = 7,8-dihydrofolate + dTMP [RHEA:12104]
Member: thymidylate synthase (FAD) (EC 2.1.1.148). Genes: thyX (SAMN05445060_1182, A0A1N7ED33)
  dUMP + (6R)-5,10-methylene-5,6,7,8-tetrahydrofolate + NADPH + H(+) = dTMP + (6S)-5,6,7,8-tetrahydrofolate + NADP(+) [RHEA:29043]
